# NRSN2
Organism: Homo sapiens

Predicted complexes listed under this subunit:
- FITM2, NRSN2, CDHR5, GPR52 [hu.MAP3]